EMBL GEMs Agrobacterium vitis S4: Valine, leucine, and isoleucine metabolism
Organism: Agrobacterium vitis S4
16 reactions and 22 genes.
The model file names no subsystems; reactions are grouped by the subsystem or pathway that their identifiers have in BiGG, VMH, KEGG or MetaCyc, so a group may be only a fragment of its pathway.

- H+ + 2 Pyruvate → (S)-2-Acetolactate + CO2 in the cytosol. Acetolactate synthase (EC 2.2.1.6), encoded by WP_015916537.1 or (WP_015916441.1 and WP_041696773.1).
- (R)-2,3-Dihydroxy-3-methylbutanoate + Nicotinamide adenine dinucleotide phosphate ⇌ (S)-2-Acetolactate + H+ + Nicotinamide adenine dinucleotide phosphate - reduced in the cytosol. Ketol-acid reductoisomerase (2,3-dihydroxy-3-methylbutanoate) (EC 1.1.1.86), encoded by WP_015916424.1.
- (R)-2,3-Dihydroxy-3-methylbutanoate → 3-Methyl-2-oxobutanoate + H2O in the cytosol. Dihydroxy-acid dehydratase (2,3-dihydroxy-3-methylbutanoate) (EC 4.2.1.9), encoded by WP_012653491.1 or WP_015916142.1 or WP_015917434.1 or WP_041697114.1.
- 3-Methyl-2-oxobutanoate + Acetyl-CoA + H2O → 3-Carboxy-3-hydroxy-4-methylpentanoate + Coenzyme A + H+ in the cytosol. 2-isopropylmalate synthase (EC 2.3.3.13), encoded by WP_012655088.1 or WP_015915479.1 or WP_015916745.1.
- 2-Isopropylmaleate + H2O ⇌ 3-Carboxy-3-hydroxy-4-methylpentanoate in the cytosol. 2-isopropylmalate hydratase (EC 4.2.1.33), encoded by WP_015917470.1 or (WP_012655103.1 and WP_041699206.1) or (WP_015917470.1 and WP_015917574.1).
- 2-Oxoglutarate + L-Valine ⇌ 3-Methyl-2-oxobutanoate + L-Glutamate in the cytosol. Valine transaminase (EC 2.6.1.6), encoded by WP_015915316.1 or WP_015915417.1 or WP_015916559.1.
- 2-Oxoglutarate + L-Isoleucine ⇌ (S)-3-Methyl-2-oxopentanoate + L-Glutamate in the cytosol. Isoleucine transaminase (EC 2.6.1.42), encoded by WP_015915316.1 or WP_015915417.1 or WP_015916559.1.
- 2-Oxoglutarate + L-Leucine ⇌ 4-Methyl-2-oxopentanoate + L-Glutamate in the cytosol. Leucine transaminase (EC 2.6.1.67), encoded by WP_015915417.1 or WP_015916559.1.
- 4-Methyl-2-oxopentanoate + L-Glutamate → 2-Oxoglutarate + L-Leucine in the cytosol. Leucine transaminase (irreversible) (EC 2.6.1.67), encoded by WP_015915316.1 or WP_015916559.1 or WP_015918581.1.
- 3-Carboxy-2-hydroxy-4-methylpentanoate + Nicotinamide adenine dinucleotide → 3-Carboxy-4-methyl-2-oxopentanoate + H+ + Nicotinamide adenine dinucleotide - reduced in the cytosol. 3-isopropylmalate dehydrogenase (EC 1.1.1.85), encoded by WP_015917575.1.
- 3-Carboxy-4-methyl-2-oxopentanoate + H+ → 4-Methyl-2-oxopentanoate + CO2 in the cytosol. 2-Oxo-4-methyl-3-carboxypentanoate decarboxylation (EC 1.1.1.85), spontaneous (no gene).
- 3-Carboxy-2-hydroxy-4-methylpentanoate ⇌ 2-Isopropylmaleate + H2O in the cytosol. 3-isopropylmalate dehydratase (EC 4.2.1.33), encoded by WP_015917470.1 or (WP_012655103.1 and WP_041699206.1) or (WP_015917470.1 and WP_015917574.1).
- L-Threonine → 2-Oxobutanoate + Ammonium in the cytosol. L-threonine deaminase (EC 4.3.1.19), encoded by WP_012650560.1 or WP_015916205.1.
- 2-Oxobutanoate + H+ + Pyruvate → (S)-2-Aceto-2-hydroxybutanoate + CO2 in the cytosol. 2-aceto-2-hydroxybutanoate synthase (EC 2.2.1.6), encoded by WP_015916441.1 and WP_041696773.1.
- (S)-2-Aceto-2-hydroxybutanoate + H+ + Nicotinamide adenine dinucleotide phosphate - reduced ⇌ (R)-2,3-Dihydroxy-3-methylpentanoate + Nicotinamide adenine dinucleotide phosphate in the cytosol. Ketol-acid reductoisomerase (2-Acetolactate) (EC 1.1.1.86), encoded by WP_015916424.1.
- (R)-2,3-Dihydroxy-3-methylpentanoate → (S)-3-Methyl-2-oxopentanoate + H2O in the cytosol. Dihydroxy-acid dehydratase (2,3-dihydroxy-3-methylpentanoate) (EC 4.2.1.9), encoded by WP_012653491.1 or WP_015916142.1 or WP_015917434.1 or WP_041697114.1.

Genes: WP_015916441.1, WP_041696773.1, WP_015916537.1, WP_012653491.1, WP_015916142.1, WP_015917434.1, WP_041697114.1, WP_015915316.1, WP_015915417.1, WP_015916559.1, WP_015917575.1, WP_015917470.1, WP_012655103.1, WP_041699206.1, WP_015917574.1, WP_012655088.1, WP_015915479.1, WP_015916745.1, WP_015916424.1, WP_015918581.1, WP_012650560.1, WP_015916205.1